Prader-Willi and Angelman syndrome
Organism: Pan troglodytes. WikiPathways WP3998.
This pathway was inferred from Homo sapiens pathway WP3998.gpml (WP3998_r123316) with a 85.0% conversion rate.
Classified as: Prader-Willi syndrome; disease pathway; Angelman syndrome

Prader-Willi syndrome

How the pathway is wired (the order is not curated; it follows the arrows of the diagram):
1. SNRPN -> SNRPN (transcription/translation)
2. SNRPN -> SNURF (transcription/translation)
3. SNRPN is converted to Spliceosomal A complex
4. Spliceosomal A complex stimulates [mRNA processing Major splicing pathway]
5. SNORD116@ leads to NHLH2 + PCSK1 (dashed line)
6. NHLH2 stimulates PCSK1
7. PCSK1 -- PCSK1
8. MKRN3 inhibits NKB (dashed line)
9. MKRN3 inhibits GNRH1 (dashed line)
10. NKB binds TACR3
11. TACR3 stimulates KISS1
12. KISS1 stimulates GNRH1
13. GNRH1 stimulates LHB:CGA complex
14. GNRH1 stimulates FSHB:CGA complex
15. MAGEL2 leads to MAGEL2
16. MAGEL2 inhibits [Proteasome degradation pathway]
17. MAGEL2 leads to BBS4
18. MAGEL2 binds FEZ2:FEZ1 complex
19. [Proteasome degradation pathway] is converted to FEZ2:FEZ1 complex
20. BBS4 -- BBS4
21. NDN leads to NDN
22. NDN inhibits [Proteasome degradation pathway]
23. NDN binds MSX1 (this step stimulates DNA transcription; found for GT1-7 cells; PMID 18930956)
24. NDN leads to BBS4
25. NDN binds FEZ2:FEZ1 complex
26. NDN stimulates Neurite outgrowth (with (FEZ1, PRKCZ); found for PC12 cells after NGF stimulation; PMID 15649943)
27. SNORD115@ inhibits Alternate splicing (PMID 27931246)
28. SNORD115@ binds Va RNA (found for POMC neurons; PMID 27931246)
29. Alternate splicing is converted to (Exon I RNA, II RNA, III RNA, IV RNA, Va RNA, Vb RNA, VI RNA)
30. GABRG3 -> GABA(A) receptor subunit gamma (GABRG2:GABRG1:GABRG3 complex) (transcription/translation) (stimulated by GABRB3)
31. GABA(A) receptor subunit gamma (GABRG2:GABRG1:GABRG3 complex) binds [GABA(A) receptor]
32. [GABA(A) receptor] inhibits Hypersensitive behaviour; Cleft palate; Epilepsy (dashed line; found for GABRB3(tm1Geh) mouse strain; PMID 9108119)
33. GABRA5 -> GABRA5 (transcription/translation) (stimulated by GABRB3)
34. GABRA5 binds [GABA(A) receptor]
35. GABRB3 stimulates Stem cell differentiation (dashed line; found for mouse ESCs/NCSCs; PMID 28009282)
36. GABRB3 -> GABRB3 (transcription/translation)
37. Stem cell differentiation is converted to Melanocytes (dashed line)
38. GABRB3 binds [GABA(A) receptor]
39. UBE3A binds E2F1:UBE3A complex
40. E2F1:UBE3A complex inhibits CDC6
41. CDC6 inhibits Transcription of INK4/ARF locus
42. Transcription of INK4/ARF locus -> p16-INK4a (transcription/translation)
43. Transcription of INK4/ARF locus -> ARF (transcription/translation)
44. p16-INK4a -- p16-INK4a
45. ARF inhibits MDM2
46. MDM2 inhibits TP53
47. TP53 stimulates [G2/M arrest]
48. TP53 stimulates [Apoptosis]
49. HERC2 stimulates OCA2 (PMID 22065085)
50. HERC2 stimulates ([DNA repair pathways], UBE2N, RNF8) (PMID 20023648)
51. OCA2 -> OCA2 (transcription/translation) (stimulated by GABRB3)
52. HTR2C -> HTR2C mRNA (transcription/translation) (stimulated by SNORD115@)
53. HTR2C mRNA -> HTR2C (transcription/translation)
54. Spliceosomal E complex is converted to Spliceosomal A complex
55. Adenosine-to-inosine RNA-editing is converted to (Exon I RNA, II RNA, III RNA, IV RNA, Va RNA, Vb RNA, VI RNA)
56. E2F1 stimulates CDC6
57. DLX5 binds DNA transcription
58. DNA transcription -> GNRH1 (transcription/translation)
59. Insulin (25-110) is converted to Insulin (57-87)
60. Insulin (25-110) is converted to Insulin B chain (25-54) (catalysed by PCSK1:Ca2+ complex)
61. L-tyrosine is converted to L-dopaquinone (catalysed by TYR; stimulated by OCA2, SLC45A2)
62. L-dopaquinone stimulates [Melanin biosynthesis]
63. FEZ1 leads to Molecular motor kinesin (PMID 9971736, 15649943)
64. FEZ1 leads to Neurite/axonal outgrowth (evidence found in Ndn(tm2Stw) mice embryos (C57BL/6J line); PMID 15649943)
65. FEZ1 -- FEZ1 (found for PC12 cells after NGF stimulation; PMID 15649943)
66. Molecular motor kinesin leads to Axonal transport
67. FEZ1 stimulates Neurite outgrowth
68. BDNF is converted to BDNF (catalysed by PCSK1:Ca2+ complex)
69. OXT is converted to OXT (catalysed by PCSK1:Ca2+ complex)
70. POMC is converted to POMC (catalysed by PCSK1:Ca2+ complex)
71. NGF stimulates (FEZ1, PRKCZ)
72. GABRD binds [GABA(A) receptor]
73. PCM1:BBS4 complex leads to Dynein microtubule based molecular motor
74. Dynein microtubule based molecular motor leads to Formation of centrosomal microtubule organising centre
75. GABA(A) receptor subunit rho (GABRR1:UBE2J1:GABRR3 complex) binds [GABA(A) receptor]
76. PRKCZ stimulates FEZ1 (found for PC12 cells after NGF stimulation; PMID 15649943)
77. GHRL is converted to GHRL (catalysed by PCSK1:Ca2+ complex)
78. GNRH1 is converted to GNRH1 (catalysed by PCSK1:Ca2+ complex)
79. GHRH is converted to GHRH (catalysed by PCSK1:Ca2+ complex)
80. CDKN2B:p16-INK4a:CDKN2C complex inhibits CCND1:CCND2:CDK4 complex
81. CDKN2B:p16-INK4a:CDKN2C complex inhibits CCND1:CCND2:CDK6 complex
82. CCND1:CCND2:CDK4 complex inhibits RB1
83. RB1 inhibits E2F1
84. E2F1 stimulates [G1/S progression]
85. CCND1:CCND2:CDK6 complex inhibits RB1
86. MDM4 inhibits TP53

Also drawn, without a connecting line: SNORD107 (LOC112205775); SNORD64 (LOC112205766); SNORD109A; IPW; NIPA1; CYFIP1; PWRN1; NPAP1; NIPA2; SNORD109B (SNORD109A); ATP10A; II RNA; IV RNA; III RNA; Vb RNA; Insulin A chain (90-110)

Members (65): HTR2C, UBE2N, RNF8, SLC45A2, GABRD, HERC2, CCND1, LHB, MDM4, FSHB, CCND2, GABRB3, RB1, CDKN2B, CDC6, TACR3, KISS1, OCA2, CGA, TYR, TP53, MDM2, CDK4, GABRA5, MAGEL2, CYFIP1, GHRH, PCSK1, TUBGCP5, NHLH2, POMC, OXT, GABRG3, GHRL, NIPA2, GNRH1, NIPA1, ATP10A, LOC112205775, SNURF, SNRPN, NDN, UBE3A, BDNF, MKRN3, NPAP1, LOC112205766, SNORD109A, E2F1, CDKN2C, CDK6, MSX1, DLX5, FEZ2, PCM1, FEZ1, BBS4, NGF, PRKCZ, HTR2C mRNA, GABRR1, UBE2J1, GABRR3, GABRG2, GABRG1

Compounds: L-dopaquinone (CHEBI:16852), L-tyrosine (CHEBI:58315), Ca2+ (CHEBI:29108)

Linked pathways: GABA(A) receptor; DNA repair pathways; Signaling pathway in Glioblastoma; G2/M arrest; Melanin biosynthesis; G1/S progression; Apoptosis; Peptide hormone biosynthesis; mRNA processing Major splicing pathway; Synthesis, secretion and deacylation of ghrelin; Insulin processing; Proteasome degradation pathway
Diagram labels: PWS region; AS region; Non-imprinted; AS IC; PWS IC; mim-conversion: Conversion of one component into another (e.g. prohormone - hormone); Full-length 5HT2C receptors; HTR2C pre-mRNA; Leptin mediated depolarisation of POMC neurons; mim-cleavage: The indicated component or pathway causes the following component or complex to break; SNORD115; Development of hypothalamic anorexigenic circuits; Gene product; Metabolites; Pathway; Protein (138-150); RB signalling; Specifies a protein and the position in the full-length protein of the part involved here; Gene or gene product; Small molecule, chemical or metabolite; Refers to an existing pathway that is involved; Luteinizing hormone; Follicle stimulating hormone
Literature for components:
- NKB: PMID 25957321, 21914775
- SNORD116@: PMID 27941249
- MAGEL2: PMID 15649943, 23341784, 27288456, 25002992
- GABRB3: PMID 28009282, 9108119
- Insulin (25-110): PMID 8019699, 27941249
- SNORD115@: PMID 27931246
- NDN: PMID 15649943, 9971736, 18930956
- UBE3A: PMID 28074012
- MKRN3: PMID 25957321
- OCA2: PMID 28009282
References:
- Maillard J et al. (2016) Loss of Magel2 impairs the development of hypothalamic Anorexigenic circuits. Hum Mol Genet. PMID 27288456
- Gamell C et al. (2017) Reduced abundance of the E3 ubiquitin ligase E6AP contributes to decreased expression of the INK4/ARF locus in non-small cell lung cancer. Sci Signal. PMID 28074012
- Mercer RE et al. (2013) Magel2 is required for leptin-mediated depolarization of POMC neurons in the hypothalamic arcuate nucleus in mice. PLoS Genet. PMID 23341784
- Navarro VM et al. (2011) Regulation of NKB pathways and their roles in the control of Kiss1 neurons in the arcuate nucleus of the male mouse. Endocrinology. PMID 21914775
- Lee S et al. (2005) Essential role for the Prader-Willi syndrome protein necdin in axonal outgrowth. Hum Mol Genet. PMID 15649943
- Miller NL et al. (2009) Necdin, a Prader-Willi syndrome candidate gene, regulates gonadotropin-releasing hormone neurons during development. Hum Mol Genet. PMID 18930956
- Donnelly MP et al. (2012) A global view of the OCA2-HERC2 region and pigmentation. Hum Genet. PMID 22065085
- Garfield AS et al. (2016) Increased alternate splicing of Htr2c in a mouse model for Prader-Willi syndrome leads disruption of 5HT2Creceptor mediated appetite. Mol Brain. PMID 27931246
- Kuroda S et al. (1999) Mammalian homologue of the Caenorhabditis elegans UNC-76 protein involved in axonal outgrowth is a protein kinase C zeta-interacting protein. J Cell Biol. PMID 9971736
- Burns CM et al. (1997) Regulation of serotonin-2C receptor G-protein coupling by RNA editing. Nature. PMID 9153397
- Abreu AP et al. (2015) A new pathway in the control of the initiation of puberty: the MKRN3 gene. J Mol Endocrinol. PMID 25957321
- Burnett LC et al. (2017) Deficiency in prohormone convertase PC1 impairs prohormone processing in Prader-Willi Syndrome J Clin Invest. PMID 27941249
- Ehrhart F et al. (2018) Prader-Willi Syndrome and Angelman Syndrome: Visualisation of the molecular pathways for two chromosomal disorders World J Biol Psychiatry. PMID 29425059
- Canton H et al. (1996) Identification, molecular cloning, and distribution of a short variant of the 5-hydroxytryptamine2C receptor produced by alternative splicing. Mol Pharmacol. PMID 8863824
- Delahanty RJ et al. (2016) Beyond Epilepsy and Autism: Disruption of GABRB3 Causes Ocular Hypopigmentation. Cell Rep. PMID 28009282
- Colmers WF et al. (2013) Leptin signaling defects in a mouse model of Prader-Willi syndrome: An orphan genetic obesity syndrome no more? Rare Dis. PMID 25002992
- Homanics GE et al. (1997) Mice devoid of gamma-aminobutyrate type A receptor beta3 subunit have epilepsy, cleft palate, and hypersensitive behavior. Proc Natl Acad Sci U S A. PMID 9108119
- Brange J et al. (1993) Insulin structure and stability. Pharm Biotechnol. PMID 8019699
- mRNA splicing - major pathway Reactome; R-HSA-72163.2. Reactome R-HSA-72163
- Bekker-Jensen S et al. (2010) HERC2 coordinates ubiquitin-dependent assembly of DNA repair factors on damaged chromosomes. Nat Cell Biol. PMID 20023648